Protein biosynthesis > translation initiation > Pre-Initiation Complex (PIC) module > eIF1 PIC assembly factor activity > assembly factor (eIF1A)
Ananas comosus, MapMan bin assignment (PLAZA 5.0)

Identifier: 17.4.1.1.2
Parent bin: Protein biosynthesis > translation initiation > Pre-Initiation Complex (PIC) module > eIF1 PIC assembly factor activity

Genes assigned to this bin (1):
- LOC109710999 (eukaryotic translation initiation factor 1A)
